A KEGG organism pathway
Organism: Methylocaldum gracile subsp. desertum (Prokaryotes > Bacteria > other Gammaproteobacteria > Methylocaldum)
Projected from a reference pathway through KEGG orthologs, so not all of it need apply to this organism.
Only part of this genome's gene assignments is listed here.

Genes:
  ACR2R6_05305: aminotransferase class V-fold PLP-dependent enzyme [K00830; EC 2.6.1.44, 2.6.1.45, 2.6.1.51]
  sodB (ACR2R6_20840): superoxide dismutase, Fe-Mn family [K04564; EC 1.15.1.1]

This pathway is Peroxisome - Methylocaldum gracile subsp. desertum.
KEGG pathway mgrd04146
Class: Cellular Processes > Transport and catabolism
